GDP-L-fucose biosynthesis I (from GDP-D-mannose)

Organism: Oryza glaberrima
Source: OglaberrimaCyc enzyme list, placed on PMN pathways by enzyme name (computationally predicted pathway/genome database)

Reactions in order:
1. GDP-α-D-mannose => GDP-4-dehydro-α-D-rhamnose + H2O (EC 4.2.1.47; GDPMANDEHYDRA-RXN)
   enzyme: GDP-mannose 4,6-dehydratase, encoded by ORGLA06G0024100
2. GDP-4-dehydro-α-D-rhamnose => GDP-4-dehydro-6-deoxy-β-L-galactose (EC 5; FCLEPIM-RXN)
   enzyme: GDP-L-fucose synthase, encoded by ORGLA06G0193300, ORGLA06G0193400
3. GDP-4-dehydro-6-deoxy-β-L-galactose + NADPH + H+ => GDP-β-L-fucose + NADP+ (EC 1; FCLREDUCT-RXN)
   enzyme: GDP-L-fucose synthase, encoded by ORGLA06G0193300, ORGLA06G0193400

Genes (3): ORGLA06G0024100, ORGLA06G0193300, ORGLA06G0193400

Identifier: PWY-66
Synonyms: GDP-L-fucose biosynthesis I (de novo synthesis)
Pathway class: GDP-sugar Biosynthesis
Linked pathways: GDP-α-D-mannose -> GDP-mannose biosynthesis; GDP-α-D-mannose -> GDP-mannose biosynthesis
Evidence in the reference record: experimental

Summary (from the reference record of this pathway):
General Information: L-Fucose is an important monosaccharide found in a diverse array of organisms. It is a carbohydrate component of bacterial lipopolysaccharides, mammalian and plant glycoproteins (such as the human antigenic glycoproteins or glycolipids of erythrocyte membranes) and various plant cell wall polysaccharides. It is found in xyloglucans and rhamnogalacturonans I and II. Fucosylation is performed by fucosyltransferases which require the activated form GDP-L-fucose (GDP-Fuc) as the donor substrate. The formation of UDP-Fuc occurs via two routes: a) a de novo synthesis route from GDP-D-mannose (this pathway), and b) a salvage pathway leading to the formation of UDP-Fuc from free L-fucose (GDP-L-fucose biosynthesis II (from L-fucose)). Key Notes on the Enzymes: The de novo synthesis of GDP-Fuc from GDP-D-mannose (GDP-Man) comprises three catalytic steps, a 4,6-dehydration, a 3,5-epimerization, and a 4-reduction. The first reaction step is catalyzed by GDP-D-mannose-4,6-dehydratase which involved the formation of the intermediate GDP-4-keto-6-deoxy-D-mannose. In Arabidopsis, the MUR1 encodes a protein which was shown to possess this catalytic activity. In Arabidopsis, E.coli and humans, the second and third reactions steps have been shown to be catalyzed by a single bifunctional polypeptide: GDP-4-keto-6-deoxymannose-3,5-epimerase-4-reductase [PMID 12881408, 9525924, 8910301]. The coexpression of Arabidopsis thaliana MUR1 and GER1 (encoding for GDP-4-keto-6-deoxymannose-3,5-epimerase-4-reductase) genes in yeast cells led to the production of GDP-Fuc from GDP-Man [PMID 12881408].
